Organism: Intrasporangium calvum DSM 43043. Proteins placed by automatic annotation (unreviewed entries).

Sub-pathway: chorismate from D-erythrose 4-phosphate and phosphoenolpyruvate
Step 1 of 7: 3-deoxy-7-phosphoheptulonate synthase (EC 2.5.1.54). Genes: Intca_1966 (E6SBW8)
  D-erythrose 4-phosphate + phosphoenolpyruvate + H2O = 7-phospho-2-dehydro-3-deoxy-D-arabino-heptonate + phosphate [RHEA:14717]
Step 2 of 7: 3-dehydroquinate synthase (EC 4.2.3.4). Genes: aroB (Intca_1594, E6S8X0)
  7-phospho-2-dehydro-3-deoxy-D-arabino-heptonate = 3-dehydroquinate + phosphate [RHEA:21968]
Step 3 of 7: 3-dehydroquinate dehydratase (EC 4.2.1.10). Genes: aroQ (Intca_1595, E6S8X1)
  3-dehydroquinate = 3-dehydroshikimate + H2O [RHEA:21096]
Step 5 of 7: shikimate kinase (EC 2.7.1.71). Genes: aroK (Intca_1593, E6S8W9)
  shikimate + ATP = 3-phosphoshikimate + ADP + H(+) [RHEA:13121]
Step 6 of 7: 3-phosphoshikimate 1-carboxyvinyltransferase (EC 2.5.1.19). Genes: aroA (Intca_2532, E6S7A4)
  3-phosphoshikimate + phosphoenolpyruvate = 5-O-(1-carboxyvinyl)-3-phosphoshikimate + phosphate [RHEA:21256]
Step 7 of 7: chorismate synthase (EC 4.2.3.5). Genes: aroC (Intca_1592, E6S8W8)
  5-O-(1-carboxyvinyl)-3-phosphoshikimate = chorismate + phosphate [RHEA:21020]

Pathway: chorismate biosynthesis (metabolic intermediate biosynthesis) in Intrasporangium calvum DSM 43043.
